Pathway: Pinene, camphor and geraniol degradation - Ruania suaedae
KEGG pathway rsua00907
Organism: Ruania suaedae (Prokaryotes > Bacteria > Actinomycetota > Ruania)
Genes are placed on KEGG's reference pathway by orthology. The organism may not use every step.
Class: Metabolism > Metabolism of terpenoids and polyketides

Reactions
7-Methyl-3-oxo-6-octenoyl-CoA => 5-Methylhex-4-enoyl-CoA. 7-Methyl-3-oxo-6-octenoyl-CoA + CoA <=> 5-Methylhex-4-enoyl-CoA + Acetyl-CoA (R08091, EC 2.3.1.16). Catalysed by acetyl-CoA acyltransferase: LQF12_08645.
5-Methyl-3-oxo-4-hexenoyl-CoA => 3-Methylcrotonyl-CoA. 5-Methyl-3-oxo-4-hexenoyl-CoA + CoA <=> 3-Methylcrotonyl-CoA + Acetyl-CoA (R08095, EC 2.3.1.16). Catalysed by acetyl-CoA acyltransferase: LQF12_08645.

Compounds on the reference map, across all species
Acetyl-CoA; 2-Methylpropanoyl-CoA; (+)-Camphor; (-)-Camphor; 3-(4-Methylpent-3-en-1-yl)pent-2-enedioyl-CoA; Geranial; Geraniol; Geranoyl-CoA; alpha-Pinene-oxide; 5-Oxo-1,2-campholide; (+)-Bornane-2,5-dione; 3-Methylcrotonyl-CoA; (+)-exo-5-Hydroxycamphor; (Z)-2-Methyl-5-isopropylhexa-2,5-dienal; 3-Hydroxy-3-(4-methylpent-3-en-1-yl)glutaryl-CoA; [(1R)-2,2,3-Trimethyl-5-oxocyclopent-3-enyl]acetyl-CoA; cis-Citral; (R)-(+)-Citronellal; beta-Citronellol; Nerol; alpha-Pinene; Pinocarvone; (S)-(-)-Citronellal; (-)-Citronellol; Myrtenol; Myrtenal; Myrtenic acid; Pinocarveol; trans-2-Methyl-5-isopropylhexa-2,5-dienal; trans-2-Methyl-5-isopropylhexa-2,5-dienoic acid; cis-2-Methyl-5-isopropylhexa-2,5-dienoic acid; trans-2-Methyl-5-isopropylhexa-2,5-dienoyl-CoA; cis-2-Methyl-5-isopropylhexa-2,5-dienoyl-CoA; 3-Hydroxy-2,6-dimethyl-5-methylene-heptanoyl-CoA; 2,6-Dimethyl-5-methylene-3-oxo-heptanoyl-CoA; 3-Isopropylbut-3-enoyl-CoA; 3-Isopropyl-3-butenoic acid; Geranic acid; Citronellate; Citronellyl-CoA; trans-Geranyl-CoA; 7-Methyl-3-oxo-6-octenoyl-CoA; (2E)-5-Methylhexa-2,4-dienoyl-CoA; 3-Hydroxy-5-methylhex-4-enoyl-CoA; 5-Methylhex-4-enoyl-CoA; 5-Methyl-3-oxo-4-hexenoyl-CoA; [(1R)-2,2,3-Trimethyl-5-oxocyclopent-3-enyl]acetate; Bornane-2,6-dione; [(2R)-3,3,4-Trimethyl-6-oxo-3,6-dihydro-1H-pyran-2-yl]acetyl-CoA; (+)-6-exo-Hydroxycamphor; (+)-6-endo-Hydroxycamphor; [(1S)-4-Hydroxy-2,2,3-trimethylcyclopent-3-enyl]acetate; (-)-Bornane-2,5-dione; (-)-5-Oxo-1,2-campholide; (-)-3-exo-Hydroxycamphor

Related pathways
Valine, leucine and isoleucine degradation
